Protein lipoylation via endogenous pathway in Saccharothrix variisporea

Class: Protein modification. Proteins placed by automatic annotation (unreviewed entries).

Sub-pathway: protein N(6)-(lipoyl)lysine from octanoyl-[acyl-carrier-protein]
Step 1 of 2: lipoyl(octanoyl) transferase (EC 2.3.1.181). Genes: DFJ66_0172 (A0A495X1B6), lipB (DFJ66_3131, A0A495XBD0)
  octanoyl-[ACP] + L-lysyl-[protein] = N(6)-octanoyl-L-lysyl-[protein] + holo-[ACP] + H(+) [RHEA:17665]
Step 2 of 2: lipoyl synthase (EC 2.8.1.8). Genes: lipA (DFJ66_3139, A0A495X688)
  [[Fe-S] cluster scaffold protein carrying a second [4Fe-4S](2+) cluster] + N(6)-octanoyl-L-lysyl-[protein] + 2 oxidized [2Fe-2S]-[ferredoxin] + 2 S-adenosyl-L-methionine + 4 H(+) = [[Fe-S] cluster scaffold protein] + N(6)-[(R)-dihydrolipoyl]-L-lysyl-[protein] + 4 Fe(3+) + 2 hydrogen sulfide + 2 5'-deoxyadenosine + 2 L-methionine + 2 reduced [2Fe-2S]-[ferredoxin] [RHEA:16585]
